N(7)-methylguanine-tRNA biosynthesis in Pseudomonas taeanensis MS-3

Class: tRNA modification. Proteins placed by automatic annotation (unreviewed entries).

Member: tRNA (guanine(46)-N(7))-methyltransferase (EC 2.1.1.33). Genes: trmB (TMS3_0101425, A0A0A1YL44)
  guanosine(46) in tRNA + S-adenosyl-L-methionine = N(7)-methylguanosine(46) in tRNA + S-adenosyl-L-homocysteine [RHEA:42708]
